Aromatic amino acid biosynthesis in Rhodanobacter denitrificans 2APBS1

Genome GCF_000230695.2 (Gammaproteobacteria); 18 of 23 orthologous groups present.

- AroG1, 3-deoxy-D-arabino-heptulosonate 7-phosphate (DAHP) synthase (COG0722; EC 2.5.1.54): R2APBS1_RS05580 (WP_015447171.1, 364 aa)
- AroG2, 3-deoxy-D-arabino-heptulosonate 7-phosphate (DAHP) synthase (COG3200; EC 2.5.1.54): R2APBS1_RS04905 (WP_015447084.1, 459 aa)
- AroB, 3-dehydroquinate synthetase (COG0337; EC 4.2.3.4): R2APBS1_RS04080 (WP_015446985.1, 363 aa), R2APBS1_RS17690 (WP_015448967.1, 383 aa)
- AroQ, 3-dehydroquinate dehydratase (COG0757; EC 4.2.1.10): R2APBS1_RS01635 (WP_007514145.1, 150 aa)
- AroE, Shikimate 5-dehydrogenase (COG0169; EC 1.1.1.25): R2APBS1_RS19130 (WP_015449198.1, 276 aa)
- AroK, Shikimate kinase (COG0703; EC 2.7.1.71): R2APBS1_RS04085 (WP_015446986.1, 184 aa)
- AroA, 5-enolpyruvylshikimate-3-phosphate synthase (COG0128; EC 2.5.1.19): R2APBS1_RS07935 (WP_015447513.1, 436 aa)
- AroC, Chorismate synthase (COG0082; EC 4.2.3.5): R2APBS1_RS06580 (WP_015447321.1, 362 aa)
- PheA, Chorismate mutase (COG1605; EC 5.4.99.5): R2APBS1_RS07930 (WP_007508574.1, 362 aa)
- PheA2, Prephenate dehydratase (COG0077; EC 4.2.1.51): R2APBS1_RS07930 (WP_007508574.1, 362 aa)
- TyrA, Prephenate dehydrogenase (COG0287; EC 1.3.1.12): R2APBS1_RS14010 (WP_015448428.1, 268 aa)
- TrpE, Anthranilate/para-aminobenzoate synthases component I (COG0147): R2APBS1_RS07125 (WP_015447405.1, 449 aa), R2APBS1_RS16660 (WP_015448812.1, 491 aa)
- PabA, Anthranilate/para-aminobenzoate synthase component II (glutamine amidotransferase) (COG0512): R2APBS1_RS16500 (WP_007509622.1, 199 aa)
- TrpD, Anthranilate phosphoribosyltransferase glycosyltransferase domain (COG0547; EC 2.4.2.18): R2APBS1_RS16495 (WP_007509620.1, 350 aa)
- TrpF, Phosphoribosylanthranilate isomerase (COG0135; EC 5.3.1.24): R2APBS1_RS06610 (WP_015447327.1, 207 aa)
- TrpC, Indole-3-glycerol phosphate synthase (COG0134; EC 4.1.1.48): R2APBS1_RS16490 (WP_007509618.1, 264 aa)
- TrpA, Tryptophan synthase alpha chain (COG0159; EC 4.2.1.20): R2APBS1_RS06625 (WP_015447330.1, 266 aa)
- TrpB, Tryptophan synthase beta chain (COG0133; EC 4.2.1.20): R2APBS1_RS06620 (WP_007512969.1, 403 aa)
Not found in this genome: AroGA (COG2876), AroD (COG0710), AroK2 (COG1685), AroH (COG4401), TrpB2 (COG1350)
